# Cytoskeleton organisation > nuclear dynamics

Organism: Beta vulgaris
Source: MapMan bin assignment (PLAZA 5.0)

Cytoskeleton organisation > nuclear dynamics > nuclear envelope to cytoskeleton bridging (1):
EL10Ac3g06814

Cytoskeleton organisation > nuclear dynamics > nuclear movement (4):
EL10Ac4g08434, EL10Ac6g14658, EL10Ac4g08805, EL10Ac4g08045

Cytoskeleton organisation > nuclear dynamics > nuclear shape determination (7):
EL10Ac1g01276, EL10Ac2g04618, EL10Ac6g14522, EL10Ac4g09549, EL10Ac6g14944, EL10Ac2g03740, EL10Ac5g12936

Identifier: 20.4
Parent bin: Cytoskeleton organisation
Child terms with annotated genes: Cytoskeleton organisation > nuclear dynamics > nuclear envelope to cytoskeleton bridging (1); Cytoskeleton organisation > nuclear dynamics > nuclear movement (4); Cytoskeleton organisation > nuclear dynamics > nuclear shape determination (7)
